Chromatin organisation > post-translational histone modification > histone acetylation > NuA4 histone acetyltransferase complex > assembly platform
Oropetium thomaeum, MapMan bin assignment (PLAZA 5.0)

Identifier: 12.3.1.1.2
Parent bin: Chromatin organisation > post-translational histone modification > histone acetylation > NuA4 histone acetyltransferase complex
Child terms with annotated genes: Chromatin organisation > post-translational histone modification > histone acetylation > NuA4 histone acetyltransferase complex > assembly platform > platform component EAF1 (2); Chromatin organisation > post-translational histone modification > histone acetylation > NuA4 histone acetyltransferase complex > assembly platform > assembly platform component TRA1 (1)

Chromatin organisation > post-translational histone modification > histone acetylation > NuA4 histone acetyltransferase complex > assembly platform > platform component EAF1 (2):
Ot_Chr3_g19585, Ot_Chr5_g04068

Chromatin organisation > post-translational histone modification > histone acetylation > NuA4 histone acetyltransferase complex > assembly platform > assembly platform component TRA1 (1):
Ot_Chr7_g10371
